Pathway: C5-Branched dibasic acid metabolism - Peptoniphilus sp. ING2-D1G
KEGG pathway ped00660
Organism: Peptoniphilus sp. ING2-D1G (Prokaryotes > Bacteria > other Bacillota > Peptoniphilus)
Projected from a reference pathway through KEGG orthologs, so not all of it need apply to this organism.
Class: Metabolism > Carbohydrate metabolism

[Isoleucine biosynthesis, pyruvate => 2-oxobutanoate (module M00535, partly present)]
1. Pyruvate => (R)-2-Methylmalate. Reaction R07399. No gene is listed for this step.
2. (R)-2-Methylmalate <=> 2-Methylmaleate. (R)-2-Methylmalate <=> 2-Methylmaleate + H2O (R03896, EC 4.2.1.35). Catalysed by 3-isopropylmalate/(R)-2-methylmalate dehydratase large subunit: leuC (ING2D1G_1361); 3-isopropylmalate/(R)-2-methylmalate dehydratase small subunit: leuD (ING2D1G_1360).
3. 2-Methylmaleate <=> D-erythro-3-Methylmalate. 2-Methylmaleate + H2O <=> D-erythro-3-Methylmalate (R03898, EC 4.2.1.35). Catalysed by 3-isopropylmalate/(R)-2-methylmalate dehydratase large subunit: leuC; 3-isopropylmalate/(R)-2-methylmalate dehydratase small subunit: leuD.
4. D-erythro-3-Methylmalate <=> 2-Oxobutanoate. 2-Oxobutanoate + CO2 + NADH + H+ <=> D-erythro-3-Methylmalate + NAD+ (R00994, EC 1.1.1.85). Catalysed by 3-isopropylmalate dehydrogenase: leuB (ING2D1G_1359).

[Further reactions]
Pyruvate => Parapyruvate. Parapyruvate <=> 2 Pyruvate (R00008, EC 4.1.3.17). Catalysed by 4-hydroxy-4-methyl-2-oxoglutarate aldolase: ING2D1G_0349.
Pyruvate => (S)-2-Acetolactate. (S)-2-Acetolactate + CO2 <=> 2 Pyruvate (R00226, EC 2.2.1.6). Catalysed by acetolactate synthase I/II/III large subunit: ilvI (ING2D1G_1217); acetolactate synthase I/III small subunit: ilvH (ING2D1G_1216).
